Starch and sucrose metabolism - Defluviitoga tunisiensis
KEGG pathway dtn00500
Organism: Defluviitoga tunisiensis (Prokaryotes > Bacteria > Thermotogota > Defluviitoga)
Derived from the reference map by orthology, which does not show that the pathway is active here.
Class: Metabolism > Carbohydrate metabolism

Glycogen biosynthesis, glucose-1P => glycogen/starch (module M00854, complete in this genome):
1. D-Glucose 1-phosphate => UDP-glucose. Reaction R00289. No gene is listed for this step.
2. UDP-glucose => Amylose. Reaction R00292. No gene is listed for this step.
3. From the substrate of step 1: D-Glucose 1-phosphate => ADP-glucose. ATP + D-Glucose 1-phosphate <=> Diphosphate + ADP-glucose (R00948, EC 2.7.7.27). Catalysed by glucose-1-phosphate adenylyltransferase: DTL3_0297, glgC (DTL3_0298).
4. ADP-glucose => Amylose. ADP-glucose + Amylose <=> ADP + Amylose (R02421, EC 2.4.1.21). Catalysed by starch synthase: glgA (DTL3_0692).
5. Amylose <=> Starch (R02110, EC 2.4.1.18). Catalysed by 1,4-alpha-glucan branching enzyme: glgB (DTL3_0231); 1,4-alpha-glucan branching enzyme: DTL3_0631.

Glycogen degradation, glycogen => glucose-6P (module M00855, partly present):
1. Starch => D-Glucose 1-phosphate. Starch + Orthophosphate <=> Amylose + D-Glucose 1-phosphate (R02111, EC 2.4.1.1). Catalysed by glycogen phosphorylase: DTL3_1223; pullulanase: pulA (DTL3_0950).
2. D-Glucose 1-phosphate <=> D-Glucose 6-phosphate (R08639, EC 5.4.2.2). Catalysed by phosphoglucomutase: DTL3_0887, pgcA (DTL3_1435).

Further reactions:
Starch => Maltodextrin. Starch + n H2O <=> (n+1) Maltodextrin (R11261, EC 3.2.1.68). Catalysed by isoamylase: DTL3_1436.
D-Glucose => D-Glucose 6-phosphate. ATP + D-Glucose <=> ADP + D-Glucose 6-phosphate (R00299, EC 2.7.1.2). Catalysed by glucokinase: DTL3_1850.
D-Glucose 6-phosphate <=> D-Fructose 6-phosphate (R00771, EC 5.3.1.9). Catalysed by glucose-6-phosphate isomerase: pgi (DTL3_0517).
Cellobiose => D-Glucose. Cellobiose + H2O <=> 2 D-Glucose (R00306, EC 3.2.1.21). Catalysed by beta-glucosidase: bglB1 (DTL3_1036), bglB3 (DTL3_1195), DTL3_1342; beta-glucosidase: bglA (DTL3_1194).
Cellobiose => D-Glucose 1-phosphate + D-Glucose. Cellobiose + Orthophosphate <=> D-Glucose 1-phosphate + D-Glucose (R00952, EC 2.4.1.20). Catalysed by cellobiose phosphorylase: DTL3_0329, DTL3_1183.
Cellulose => Cellodextrin. Cellulose + H2O <=> Cellulose + Cellodextrin (R11307, EC 3.2.1.4). Catalysed by endoglucanase: DTL3_1188.
Cellodextrin => Cellobiose + D-Glucose. Cellodextrin + (n-2) H2O <=> (n-2) D-Glucose + Cellobiose (R02887, EC 3.2.1.21). Catalysed by beta-glucosidase: bglB1, bglB3, DTL3_1342; beta-glucosidase: bglA.
Cellodextrin <=> Cellobiose (R11308, EC 3.2.1.4). Catalysed by endoglucanase: DTL3_1188.
Starch <=> Dextrin + Maltose (R02112, EC 3.2.1.1, 3.2.1.133). Catalysed by alpha-amylase: DTL3_0289, DTL3_0873, DTL3_0874; cyclomaltodextrinase / maltogenic alpha-amylase / neopullulanase: DTL3_1575, DTL3_1688; maltose alpha-D-glucosyltransferase / alpha-amylase: DTL3_0967.
Maltose => D-Glucose. Maltose + H2O <=> 2 D-Glucose (R00028, EC 3.2.1.20). Catalysed by alpha-glucosidase: DTL3_0343, DTL3_0699.
Maltose <=> alpha,alpha-Trehalose (R01557, EC 5.4.99.16). Catalysed by maltose alpha-D-glucosyltransferase / alpha-amylase: DTL3_0967.
Cyclomaltodextrin => Maltodextrin. Cyclomaltodextrin + H2O <=> Maltodextrin (R03122, EC 3.2.1.54). Catalysed by cyclomaltodextrinase / maltogenic alpha-amylase / neopullulanase: DTL3_1575, DTL3_1688.
Maltodextrin => Maltose. Maltodextrin + H2O <=> Maltose (R11262, EC 3.2.1.1, 3.2.1.133). Catalysed by alpha-amylase: DTL3_0289, DTL3_0873, DTL3_0874; cyclomaltodextrinase / maltogenic alpha-amylase / neopullulanase: DTL3_1575, DTL3_1688; maltose alpha-D-glucosyltransferase / alpha-amylase: DTL3_0967.
UDP-glucose => Sucrose 6'-phosphate. UDP-glucose + D-Fructose 6-phosphate <=> UDP + Sucrose 6'-phosphate (R00766, EC 2.4.1.14). Catalysed by sucrose-phosphate synthase: DTL3_0896.
Sucrose => D-Glucose + D-Fructose. Sucrose + H2O <=> D-Fructose + D-Glucose (R00801, EC 3.2.1.20). Catalysed by alpha-glucosidase: DTL3_0343, DTL3_0699.
D-Fructose => D-Fructose 6-phosphate. ATP + D-Fructose <=> ADP + D-Fructose 6-phosphate (R00760, EC 2.7.1.4). Catalysed by fructokinase: DTL3_0557, DTL3_0898.
Dextran <=> Isomaltose (R11309, EC 3.2.1.11). Catalysed by dextranase: DTL3_0698.
beta-D-Glucoside => D-Glucose. beta-D-Glucoside + H2O <=> D-Glucose + ROH (R03527, EC 3.2.1.21). Catalysed by beta-glucosidase: bglB1, bglB3, DTL3_1342; beta-glucosidase: bglA.

Modules complete in this genome:
Glycogen biosynthesis, glucose-1P => glycogen/starch (M00854)
